# Mucilaginibacter gossypii P4

Carbohydrate-active enzymes of this genome, by CAZy family (locus or protein name [GenBank protein]).
Taxonomy ID: 551996
Lineage: cellular organisms; Bacteria; Pseudomonadati; FCB group; Bacteroidota/Chlorobiota group; Bacteroidota; Sphingobacteriia; Sphingobacteriales; Sphingobacteriaceae; Mucilaginibacter
Glycoside Hydrolases (GH) in 221 proteins; GlycosylTransferases (GT) in 86 proteins; Polysaccharide Lyases (PL) in 9 proteins; Carbohydrate Esterases (CE) in 17 proteins; Carbohydrate-Binding Modules (CBM) in 30 proteins

GH1
  DIU38_011510 [QEM16683.1]
GH2
  DIU38_017935 [QEM20759.1]
  DIU38_022060 [QEM18603.1]
  DIU38_007020 [QEM15888.1]
  DIU38_017345 (fragment) [QEM17756.1]
  DIU38_017340 (fragment) [QEM17755.1]
  DIU38_017790 [QEM17835.1]
  DIU38_003345 [QEM15210.1]
  DIU38_021190 [QEM18447.1]
  DIU38_003295 [QEM15201.1]
  DIU38_008130 (fragment) [QEM16086.1]
  DIU38_012350 [QEM16836.1]
  DIU38_001380 [QEM14856.1]
  DIU38_017990 [QEM17867.1]
  DIU38_002740 (fragment) [QEM15103.1]
  DIU38_018055 [QEM17877.1]
  DIU38_019620 [QEM18167.1]
  DIU38_004280 [QEM15378.1]
  DIU38_008135 (fragment) [QEM16087.1]
GH2+CBM32
  DIU38_007780 [QEM16027.1]
GH2+CBM57+CBM97
  DIU38_018070 [QEM17880.1]
GH3
  DIU38_006995 [QEM20651.1]
  DIU38_017380 (BglX) [QEM20748.1]
  DIU38_002735 [QEM15102.1]
  DIU38_024820 [QEM19120.1]
  DIU38_018320 [QEM17928.1]
  DIU38_021625 [QEM18522.1]
  DIU38_024825 [QEM19121.1]
  DIU38_004925 [QEM15498.1]
GH5
  DIU38_019640 [QEM20773.1]
  DIU38_009830 [QEM16389.1]
  DIU38_002765 [QEM15107.1]
  DIU38_020215 (fragment) [QEM18273.1]
  DIU38_002790 [QEM15112.1]
GH8
  DIU38_017330 [QEM17753.1]
GH9
  DIU38_011910 [QEM16758.1]
  DIU38_013360 [QEM17020.1]
  DIU38_011725 [QEM16723.1]
GH10
  DIU38_008275 [QEM16112.1]
  DIU38_000465 [QEM14686.1]
GH13
  DIU38_017485 [QEM20750.1]
  DIU38_024080 [QEM18982.1]
  DIU38_017500 [QEM17784.1]
  DIU38_025085 [QEM19165.1]
GH15
  DIU38_010600 [QEM16532.1]
GH16
  DIU38_030985 [QEM20237.1]
  DIU38_003290 [QEM15200.1]
  DIU38_005615 [QEM15626.1]
  DIU38_014520 [QEM17234.1]
GH16+CBM92
  DIU38_026690 [QEM20831.1]
GH18
  DIU38_020680 [QEM18354.1]
GH18+CBM92
  DIU38_022130 [QEM18615.1]
GH19
  DIU38_014160 [QEM17167.1]
  DIU38_021115 [QEM18432.1]
GH20
  DIU38_029625 [QEM19990.1]
  DIU38_029425 [QEM19952.1]
  DIU38_018325 [QEM17929.1]
  DIU38_007025 [QEM15889.1]
  DIU38_007670 [QEM16006.1]
  DIU38_010760 [QEM16560.1]
  DIU38_013370 [QEM17022.1]
  DIU38_018370 [QEM17938.1]
GH23+CBM50
  DIU38_021280 [QEM18462.1]
GH25
  DIU38_015485 [QEM17409.1]
GH26
  DIU38_009050 [QEM16250.1]
  DIU38_009825 [QEM16388.1]
  DIU38_000935 [QEM14776.1]
GH26+GH26
  DIU38_012300 [QEM16829.1]
GH27
  DIU38_032710 [QEM20560.1]
  DIU38_001015 [QEM14790.1]
  DIU38_017715 [QEM17823.1]
GH28
  DIU38_012355 [QEM16837.1]
  DIU38_001555 [QEM14889.1]
  DIU38_019585 [QEM18162.1]
  DIU38_018115 [QEM17888.1]
GH29
  DIU38_004165 [QEM20625.1]
  DIU38_002745 [QEM20609.1]
  DIU38_008395 [QEM16132.1]
  DIU38_014920 [QEM17305.1]
  DIU38_007015 [QEM15887.1]
  DIU38_001115 [QEM14810.1]
  DIU38_013570 [QEM17061.1]
  DIU38_002715 [QEM15100.1]
  DIU38_007030 [QEM15890.1]
  DIU38_004170 [QEM15357.1]
  DIU38_003285 [QEM15199.1]
  DIU38_002345 [QEM15034.1]
  DIU38_021990 [QEM18590.1]
  DIU38_001130 [QEM14813.1]
  DIU38_004340 [QEM15389.1]
GH30
  DIU38_008145 [QEM20666.1]
  DIU38_026890 [QEM19490.1]
  DIU38_028930 [QEM19863.1]
  DIU38_002075 [QEM14985.1]
  DIU38_017795 [QEM17836.1]
GH30+CBM92
  DIU38_026685 [QEM19452.1]
GH31
  DIU38_024030 [QEM18977.1]
  DIU38_020100 (fragment) [QEM18253.1]
  DIU38_017475 [QEM17780.1]
  DIU38_020095 (fragment) [QEM18252.1]
GH32
  DIU38_030990 [QEM20238.1]
GH33
  DIU38_017975 [QEM17865.1]
GH35
  DIU38_025080 [QEM20815.1]
  DIU38_004285 [QEM15379.1]
  DIU38_017785 [QEM17834.1]
  DIU38_016815 [QEM17655.1]
  DIU38_011170 [QEM16625.1]
  DIU38_022010 [QEM18593.1]
GH36
  DIU38_019230 [QEM20768.1]
  DIU38_007900 [QEM20660.1]
  DIU38_013780 (fragment) [QEM17096.1]
  DIU38_014930 (fragment) [QEM17307.1]
  DIU38_013785 (fragment) [QEM17097.1]
  DIU38_014935 (fragment) [QEM17308.1]
  DIU38_004095 [QEM15344.1]
GH37
  DIU38_010980 (TreF) [QEM16593.1]
GH39
  DIU38_015065 [QEM17333.1]
  DIU38_002785 [QEM15111.1]
GH42
  DIU38_032210 [QEM20891.1]
GH43
  DIU38_032745 [QEM20566.1]
  DIU38_029640 [QEM19991.1]
  DIU38_015010 [QEM20732.1]
  DIU38_028145 [QEM19717.1]
  DIU38_032740 [QEM20565.1]
  DIU38_018005 [QEM20763.1]
  DIU38_032205 [QEM20468.1]
  DIU38_022020 [QEM18595.1]
  DIU38_017020 [QEM17692.1]
  DIU38_004275 [QEM15377.1]
  DIU38_019645 [QEM18170.1]
  DIU38_017865 [QEM17847.1]
  DIU38_017695 [QEM17819.1]
  DIU38_019560 [QEM18157.1]
  DIU38_002690 [QEM15096.1]
GH43+CBM6
  DIU38_008280 [QEM16113.1]
GH43+CBM91
  DIU38_028160 [QEM19719.1]
  DIU38_027645 [QEM20844.1]
  DIU38_010035 [QEM16425.1]
  DIU38_008270 [QEM16111.1]
GH43+CBM91+CBM6
  DIU38_028150 [QEM20849.1]
GH43+GH43
  DIU38_017855 [QEM17846.1]
GH51
  DIU38_017860 [QEM20757.1]
  DIU38_032735 [QEM20564.1]
  DIU38_008265 [QEM16110.1]
  DIU38_006850 [QEM15858.1]
GH53
  DIU38_022075 [QEM18605.1]
GH65
  DIU38_010985 (fragment) [QEM20696.1]
  DIU38_017490 [QEM17782.1]
GH67
  DIU38_022025 [QEM18596.1]
GH73
  DIU38_026830 [QEM19478.1]
GH73+CBM50
  DIU38_026835 [QEM19479.1]
GH76
  DIU38_014650 [QEM17258.1]
  DIU38_004485 [QEM15417.1]
  DIU38_004490 [QEM15418.1]
GH78
  DIU38_002575 [QEM15076.1]
  DIU38_018065 [QEM17879.1]
  DIU38_017985 [QEM17866.1]
  DIU38_018335 [QEM17931.1]
  DIU38_004370 [QEM15395.1]
  DIU38_007955 [QEM16056.1]
  DIU38_017940 [QEM17859.1]
  DIU38_001915 [QEM14955.1]
GH88
  DIU38_027675 [QEM20846.1]
GH89
  DIU38_030975 [QEM20235.1]
  DIU38_017875 [QEM20758.1]
  DIU38_004175 [QEM15358.1]
  DIU38_016820 [QEM17656.1]
GH92
  DIU38_007715 [QEM20659.1]
  DIU38_018315 [QEM17927.1]
  DIU38_006810 [QEM15851.1]
  DIU38_007775 [QEM16026.1]
  DIU38_013055 [QEM16965.1]
  DIU38_022370 [QEM18660.1]
  DIU38_019345 [QEM18118.1]
  DIU38_016805 [QEM17654.1]
GH95
  DIU38_028140 [QEM20848.1]
  DIU38_014925 [QEM17306.1]
  DIU38_004345 [QEM15390.1]
  DIU38_018075 [QEM17881.1]
GH97
  DIU38_030345 [QEM20119.1]
  DIU38_002710 (fragment) [QEM20608.1]
  DIU38_019580 [QEM18161.1]
GH105
  DIU38_010040 [QEM16426.1]
  DIU38_018105 [QEM17886.1]
  DIU38_012325 [QEM16833.1]
GH106
  DIU38_017930 [QEM17858.1]
GH109
  DIU38_013500 [QEM17047.1]
GH115
  DIU38_004180 [QEM15359.1]
GH123
  DIU38_004120 [QEM15349.1]
GH125
  DIU38_020585 [QEM18338.1]
GH127
  DIU38_017765 [QEM20754.1]
  DIU38_012400 [QEM16845.1]
  DIU38_017925 [QEM17857.1]
GH130
  DIU38_012435 [QEM16852.1]
  DIU38_018775 [QEM18014.1]
  DIU38_000925 [QEM14774.1]
  DIU38_010975 [QEM16592.1]
GH136
  DIU38_003300 [QEM15202.1]
GH137
  DIU38_018060 [QEM17878.1]
GH138
  DIU38_018080 [QEM17882.1]
GH139
  DIU38_017920 [QEM17856.1]
GH140
  DIU38_018010 [QEM17869.1]
GH141
  DIU38_017960 [QEM17862.1]
GH142
  DIU38_018085 [QEM17883.1]
GH143
  DIU38_018000 [QEM17868.1]
GH144
  DIU38_019775 [QEM18192.1]
  DIU38_019770 [QEM18191.1]
GH146
  DIU38_025195 (fragment) [QEM20817.1]
  DIU38_027650 [QEM19625.1]
  DIU38_002795 [QEM20610.1]
  DIU38_017760 [QEM20753.1]
GH154
  DIU38_004270 [QEM15376.1]
GH158
  DIU38_012290 [QEM16828.1]
GH159
  DIU38_019630 [QEM18168.1]
GH171
  DIU38_001300 [QEM14841.1]
GH172
  DIU38_021555 [QEM18514.1]
GT1
  DIU38_021435 [QEM18490.1]
GT2
  DIU38_007985 [QEM20662.1]
  DIU38_027115 [QEM20836.1]
  DIU38_025955 [QEM19319.1]
  DIU38_006545 [QEM20643.1]
  DIU38_032780 [QEM20572.1]
  DIU38_007965 [QEM20661.1]
  DIU38_012950 [QEM16945.1]
  DIU38_020825 [QEM18381.1]
  DIU38_020230 [QEM18276.1]
  DIU38_000385 [QEM14670.1]
  DIU38_020880 [QEM18392.1]
  DIU38_012930 [QEM16941.1]
  DIU38_020860 [QEM18388.1]
  DIU38_021490 [QEM18501.1]
  DIU38_002220 [QEM15012.1]
  DIU38_010555 [QEM16523.1]
  DIU38_020925 [QEM18399.1]
  DIU38_010410 [QEM16497.1]
  DIU38_012650 [QEM16892.1]
  DIU38_010405 [QEM16496.1]
  DIU38_000095 [QEM14621.1]
  DIU38_003540 [QEM15247.1]
  DIU38_012640 [QEM16890.1]
  DIU38_020800 [QEM18376.1]
  DIU38_010215 [QEM16460.1]
  DIU38_012615 [QEM16885.1]
  DIU38_005475 [QEM15599.1]
  DIU38_020845 [QEM18385.1]
GT4
  DIU38_029545 (BshA) [QEM19975.1]
  DIU38_030950 [QEM20231.1]
  DIU38_006485 [QEM15792.1]
  DIU38_012610 [QEM16884.1]
  DIU38_020910 [QEM18397.1]
  DIU38_000100 [QEM14622.1]
  DIU38_000535 [QEM14699.1]
  DIU38_025050 [QEM19159.1]
  DIU38_007970 [QEM16058.1]
  DIU38_013010 [QEM16957.1]
  DIU38_013465 [QEM17041.1]
  DIU38_012960 [QEM16947.1]
  DIU38_000400 [QEM14673.1]
  DIU38_002905 [QEM15132.1]
  DIU38_012955 [QEM16946.1]
  DIU38_007990 [QEM16061.1]
  DIU38_018690 [QEM17998.1]
  DIU38_020740 [QEM18364.1]
  DIU38_023775 [QEM18929.1]
  DIU38_020820 [QEM18380.1]
  DIU38_006500 [QEM15795.1]
  DIU38_012935 [QEM16942.1]
  DIU38_020890 [QEM18394.1]
  DIU38_021495 [QEM18502.1]
  DIU38_018685 [QEM17997.1]
  DIU38_006540 [QEM15803.1]
  DIU38_013005 [QEM16956.1]
  DIU38_006515 [QEM15798.1]
GT5
  DIU38_028365 [QEM19755.1]
  DIU38_024010 (fragment) [QEM18973.1]
GT9
  DIU38_000085 (fragment) [QEM14619.1]
  DIU38_000105 [QEM14623.1]
GT19
  DIU38_027490 (LpxB) [QEM19601.1]
GT20
  DIU38_010610 [QEM16534.1]
GT26
  DIU38_002930 [QEM15137.1]
  DIU38_000450 [QEM14683.1]
GT28
  DIU38_020615 (MurG) [QEM18343.1]
GT30
  DIU38_032800 [QEM20576.1]
GT35
  DIU38_021970 (fragment) [QEM18586.1]
  DIU38_008875 (GlgP) [QEM16218.1]
GT51
  DIU38_000585 (MtgA) [QEM20590.1]
  DIU38_026680 [QEM19451.1]
  DIU38_030390 [QEM20876.1]
  DIU38_006795 [QEM15848.1]
  DIU38_012655 (PbpC) [QEM16893.1]
GT119
  DIU38_020620 [QEM18344.1]
  DIU38_032610 (RodA) [QEM20541.1]
GTnc
  DIU38_027135 [QEM19534.1]
  DIU38_020900 [QEM20786.1]
  DIU38_012645 [QEM16891.1]
  DIU38_021885 [QEM18569.1]
  DIU38_002960 [QEM15143.1]
  DIU38_020895 [QEM18395.1]
  DIU38_020830 [QEM18382.1]
  DIU38_005035 [QEM15519.1]
  DIU38_013145 [QEM16983.1]
  DIU38_021880 [QEM18568.1]
PL1
  DIU38_018020 [QEM17870.1]
  DIU38_006595 [QEM15811.1]
PL9
  DIU38_004150 [QEM15354.1]
  DIU38_004155 [QEM15355.1]
PL22
  DIU38_012375 [QEM16840.1]
PL38
  DIU38_022125 [QEM18614.1]
PL40
  DIU38_027635 (fragment) [QEM19623.1]
  DIU38_027640 (fragment) [QEM19624.1]
PL42
  neuraminidase [QEM15375.1]
CE2
  DIU38_015185 [QEM17356.1]
CE4
  DIU38_026040 [QEM19333.1]
  DIU38_029585 [QEM19983.1]
CE6
  DIU38_008305 [QEM16117.1]
CE8
  DIU38_018110 [QEM17887.1]
CE9
  DIU38_031690 (NagA) [QEM20373.1]
CE11
  DIU38_026985 [QEM19508.1]
CE12
  DIU38_012340 [QEM20708.1]
  DIU38_012345 [QEM16835.1]
  DIU38_012380 [QEM16841.1]
  DIU38_010030 [QEM16424.1]
CE15
  DIU38_022045 (fragment) [QEM18600.1]
CE19
  DIU38_017970 [QEM17864.1]
CE20
  DIU38_022050 [QEM18601.1]
  DIU38_001825 [QEM14939.1]
  DIU38_017915 [QEM17855.1]
CEnc
  DIU38_019145 [QEM18080.1]
CBM6
  DIU38_014870 [QEM17295.1]
CBM13
  DIU38_017800 [QEM17837.1]
  DIU38_002805 [QEM15114.1]
CBM13+GHnc
  DIU38_007720 [QEM16015.1]
CBM48+CBM48+CBM48+CBM48
  DIU38_017605 [QEM17803.1]
CBM48+GH13
  DIU38_032750 [QEM20567.1]
  DIU38_017465 (GlgB) [QEM17778.1]
CBM50
  DIU38_015215 [QEM17362.1]
CBM108
  DIU38_028155 [QEM19718.1]
  DIU38_013910 [QEM17119.1]
CBM108+CBM3+CBM3
  DIU38_019590 [QEM18163.1]
CBMnc
  DIU38_029805 [QEM20019.1]
CBMnc+GH78
  DIU38_028500 [QEM19781.1]
  DIU38_007805 [QEM16030.1]